Regulon: Sp_134460_ghud targets
Species: Spinacia oleracea
Database: PlantRegMap
Method: promoter scan with the factor's binding motif, no further support

Genes with the motif in their promoter (251):
Sp_112240_edud Sp_118560_gykp Sp_110001z4091 Sp_158811z6467 Sp_208890_wyws Sp_042141z1594 Sp_156530_jfmn Sp_100961z3657 Sp_215690_ridj Sp_052130_pxdu Sp_090790_onjk Sp_184390_aiqu Sp_208521z14233 Sp_065381z2312 Sp_203170_eyqr Sp_060300_cgpj Sp_057000_wjid Sp_002451z84 Sp_003140_hfzs Sp_208181z13064 Sp_178731z8163 Sp_202200_xgxs Sp_168550_osxd Sp_212281z17894 Sp_085890_exmk
Sp_005351z295 Sp_026690_mjqo Sp_193000_ykoj Sp_208231z13338 Sp_163771z6781 Sp_141270_csno Sp_086741z3080 Sp_209631z16425 Sp_065490_xzzo Sp_020730_snwn Sp_182020_gxua Sp_041301z1547 Sp_122350_gghu Sp_183151z8636 Sp_209721z16510 Sp_093510_xujc Sp_085670_iapo Sp_208231z13361 Sp_208071z12784 Sp_030430_gtox Sp_112571z4255 Sp_208071z12854 Sp_133690_xeiw Sp_151100_nsgg Sp_158811z6468
Sp_005711z395 Sp_208051z12714 Sp_119751z4554 Sp_037370_ufjx Sp_208141z12946 Sp_208071z12855 Sp_201630_hznt Sp_208241z13473 Sp_096210_hpjc Sp_189240_hyqs Sp_105220_cucn Sp_209970_cfsp Sp_134450_jzds Sp_098630_pjpq Sp_042870_kcyc Sp_068580_yppm Sp_208591z14566 Sp_183440_cfqu Sp_093811z3359 Sp_183151z8637 Sp_179191z8181 Sp_208491z14141 Sp_119070_uweu Sp_026580_dqhn Sp_129670_igyd
Sp_208251z13603 Sp_186040_widp Sp_208201z13176 Sp_054170_onud Sp_208381z13782 Sp_124541z4719 Sp_208571z14415 Sp_209071z15709 Sp_197151z10428 Sp_058080_zozq Sp_185781z8999 Sp_196881z10406 Sp_001491z49 Sp_030140_qjuy Sp_208591z14506 Sp_185680_rszf Sp_208191z13130 Sp_083520_cdao Sp_208821z15201 Sp_184020_fcrg Sp_140031z5370 Sp_011970_iaoa Sp_210831z17282 Sp_208431z13913 Sp_138390_data
Sp_159550_tcsw Sp_104270_euod Sp_050900_pzud Sp_066041z2332 Sp_005351z371 Sp_120370_rkmx Sp_092380_umkj Sp_200320_jkkr Sp_194801z10117 Sp_208821z15240 Sp_202741z11235 Sp_102930_hwzn Sp_208121z12906 Sp_147990_ianc Sp_013580_jsym Sp_074940_ymcx Sp_184391z8908 Sp_115551z4400 Sp_211130_pyct Sp_208771z14862 Sp_010100_qtpj Sp_082080_mcir Sp_154841z6155 Sp_192570_rqky Sp_191381z9723
Sp_132531z5052 Sp_001430_hynp Sp_199581z10872 Sp_094790_hjow Sp_020520_gfim Sp_176440_onxp Sp_177390_xgtj Sp_053100_sjag Sp_059140_jdxj Sp_130990_pjrm Sp_204611z11806 Sp_095511z3417 Sp_159930_pykt Sp_208061z12721 Sp_208821z15241 Sp_173440_noph Sp_208711z14779 Sp_211831z17725 Sp_209081z15733 Sp_208611z14613 Sp_103810_nkou Sp_202980_fhkw Sp_004900_oxcm Sp_192191z9775 Sp_197440_axky
Sp_187941z9184 Sp_164801z7068 Sp_056301z2028 Sp_209261z16038 Sp_130390_nrqs Sp_101330_nngz Sp_164281z6891 Sp_005200_uauk Sp_010010_hteg Sp_171651z7616 Sp_088511z3129 Sp_139670_hsqc Sp_053080_yuch Sp_069711z2426 Sp_197151z10430 Sp_164281z6883 Sp_047000_tpnx Sp_208231z13362 Sp_101691z3683 Sp_208231z13360 Sp_209071z15675 Sp_208510_qazu Sp_183181z8667 Sp_195740_jwgd Sp_204570_uige
Sp_119870_ogtc Sp_208241z13474 Sp_187090_nrix Sp_120090_pwut Sp_086770_dase Sp_142970_yihm Sp_105101z3807 Sp_082180_xyat Sp_208591z14479 Sp_067520_hnde Sp_055360_qiat Sp_116380_mada Sp_190351z9612 Sp_051590_nczx Sp_023320_kmqu Sp_089440_dhie Sp_049240_cusj Sp_005351z294 Sp_011340_ydgz Sp_200481z11001 Sp_208691z14732 Sp_026350_tdhu Sp_111381z4195 Sp_208191z13115 Sp_029850_esmd
Sp_000020_nftc Sp_068360_xzpm Sp_023070_nsgj Sp_010291z536 Sp_211501z17559 Sp_207441z12164 Sp_173840_apcs Sp_096280_ggpn Sp_201951z11156 Sp_128790_mfwh Sp_211981z17794 Sp_101300_ctma Sp_208491z14204 Sp_042261z1609 Sp_099511z3601 Sp_065140_ejec Sp_063891z2258 Sp_180011z8272 Sp_054920_fhtt Sp_010691z554 Sp_005331z213 Sp_083760_gqey Sp_048970_hsnh Sp_111040_mkxq Sp_059190_tkiw
Sp_209161z15833 Sp_103541z3752 Sp_080250_frhe Sp_202921z11440 Sp_180171z8287 Sp_042800_wizk Sp_039680_iomx Sp_078070_wzgq Sp_190341z9585 Sp_073730_xcoe Sp_096110_msyz Sp_164801z7059 Sp_208181z13063 Sp_060180_otqm Sp_195810_spiy Sp_210701z17258 Sp_068980_zhqm Sp_077740_cpzt Sp_163560_nqdz Sp_183131z8609 Sp_140250_owwg Sp_079860_sxap Sp_190341z9586 Sp_090271z3174 Sp_164801z7047
Sp_184141z8877
